Naphthalene degradation - Leptolyngbya boryana
KEGG pathway lbo00626
Organism: Leptolyngbya boryana (Prokaryotes > Bacteria > Cyanobacteriota > Leptolyngbya)
Projected from a reference pathway through KEGG orthologs, so not all of it need apply to this organism.
Class: Metabolism > Xenobiotics biodegradation and metabolism

## Reactions
1-Hydroxymethylnaphthalene => 1-Naphthaldehyde. 1-Hydroxymethylnaphthalene + NAD+ <=> 1-Naphthaldehyde + NADH + H+ (R06917, EC 1.1.1.1). Catalysed by S-(hydroxymethyl)glutathione dehydrogenase / alcohol dehydrogenase: LBWT_38240; acetaldehyde dehydrogenase / alcohol dehydrogenase: LBWT_23460; alcohol dehydrogenase, propanol-preferring: LBWT_13320.
(2-Naphthyl)methanol => 2-Naphthaldehyde. (2-Naphthyl)methanol + NAD+ <=> 2-Naphthaldehyde + NADH + H+ (R06927, EC 1.1.1.1). Catalysed by S-(hydroxymethyl)glutathione dehydrogenase / alcohol dehydrogenase: LBWT_38240; acetaldehyde dehydrogenase / alcohol dehydrogenase: LBWT_23460; alcohol dehydrogenase, propanol-preferring: LBWT_13320.
